Organism: Mycobacterium tuberculosis H37Ra. Proteins placed by automatic annotation (unreviewed entries).

Sub-pathway: dimethylallyl diphosphate from (2E)-4-hydroxy-3-methylbutenyl diphosphate
Step 1 of 1: 4-hydroxy-3-methylbut-2-enyl diphosphate reductase (EC 1.17.7.4). Genes: lytB2 (MRA_1121, A5U1F7)
  isopentenyl diphosphate + 2 oxidized [2Fe-2S]-[ferredoxin] + H2O = (2E)-4-hydroxy-3-methylbut-2-enyl diphosphate + 2 reduced [2Fe-2S]-[ferredoxin] + 2 H(+) [RHEA:24488]
  dimethylallyl diphosphate + 2 oxidized [2Fe-2S]-[ferredoxin] + H2O = (2E)-4-hydroxy-3-methylbut-2-enyl diphosphate + 2 reduced [2Fe-2S]-[ferredoxin] + 2 H(+) [RHEA:24825]
Step 1 of 1: 4-hydroxy-3-methylbut-2-enyl diphosphate reductase (EC 1.17.7.4). Genes: lytB1 (MRA_3422, A5U856)
  dimethylallyl diphosphate + 2 oxidized [2Fe-2S]-[ferredoxin] + H2O = (2E)-4-hydroxy-3-methylbut-2-enyl diphosphate + 2 reduced [2Fe-2S]-[ferredoxin] + 2 H(+) [RHEA:24825]
  isopentenyl diphosphate + 2 oxidized [2Fe-2S]-[ferredoxin] + H2O = (2E)-4-hydroxy-3-methylbut-2-enyl diphosphate + 2 reduced [2Fe-2S]-[ferredoxin] + 2 H(+) [RHEA:24488]

Pathway: dimethylallyl diphosphate biosynthesis (isoprenoid biosynthesis) in Mycobacterium tuberculosis H37Ra.
